Organism: Triticum turgidum
Source: MapMan bin assignment (PLAZA 5.0)

Receptor protein (16):
TRITD6Av1G198620 TRITD4Bv1G011070 TRITD5Av1G000450 TRITD4Av1G216740 TRITD6Av1G179750 TRITD6Bv1G168450 TRITD1Bv1G052020 TRITD1Av1G039460 TRITD6Bv1G221990 TRITD6Av1G220960 TRITD5Bv1G000410 TRITD4Av1G216910 TRITD2Av1G000170 TRITD2Bv1G001000 TRITD6Bv1G193080 TRITD4Av1G194970

Receptor regulatory factor (4):
TRITD3Av1G167530, TRITD3Bv1G145790, TRITD5Av1G221040, TRITD5Bv1G218900

Receptor regulatory factor (2):
TRITD5Av1G187350, TRITD5Bv1G177050

Modulator (6):
TRITD2Av1G190620, TRITD2Bv1G156380, TRITD3Av1G234020, TRITD3Bv1G222990, TRITD4Av1G173290, TRITD4Bv1G030230

Transducer EIN2 kinase (2):
TRITD4Av1G202650, TRITD4Bv1G002590

Transducer (8):
TRITD2Bv1G040170, TRITD4Av1G195280, TRITD4Bv1G010840, TRITD4Bv1G203580, TRITD4Bv1G203600, TRITD5Av1G119960, TRITD5Av1G255060, TRITD5Bv1G099240

EIN2-stabilizing factor (1):
TRITD4Av1G252620

Transducer (13):
TRITD7Av1G091960, TRITD4Bv1G109700, TRITD4Av1G066070, TRITD2Bv1G034080, TRITD2Av1G197740, TRITD6Bv1G201410, TRITD2Bv1G161410, TRITD3Bv1G219610, TRITD5Av1G159810, TRITD3Av1G232090, TRITD2Av1G026020, TRITD5Bv1G150070, TRITD7Bv1G068380

EIN3-substrate-adaptor of SCF ubiquitin protein ligase complex (4):
TRITD6Av1G082910, TRITD6Bv1G086600, TRITD7Av1G203840, TRITD7Bv1G157280

MapMan bin: Phytohormone action > ethylene > perception and signal transduction
Identifier: 11.5.2
Parent bin: Phytohormone action > ethylene
Child terms with annotated genes: Phytohormone action > ethylene > perception and signal transduction > receptor protein (ETR/ERS) (16); Phytohormone action > ethylene > perception and signal transduction > receptor regulatory factor (RTE/RTH) (4); Phytohormone action > ethylene > perception and signal transduction > receptor regulatory factor (TRP1) (2); Phytohormone action > ethylene > perception and signal transduction > signal modulator (ARGOS) (6); Phytohormone action > ethylene > perception and signal transduction > signal transducer EIN2 kinase (CTR1) (2); Phytohormone action > ethylene > perception and signal transduction > signal transducer (EIN2) (8); Phytohormone action > ethylene > perception and signal transduction > EIN2-stabilizing factor (MHZ3) (1); Phytohormone action > ethylene > perception and signal transduction > signal transducer (EIN3/EIL) (13); Phytohormone action > ethylene > perception and signal transduction > EIN3-substrate-adaptor of SCF ubiquitin protein ligase complex (EBF) (4)
